# Glycerophospholipid metabolism - Sphingomonas alpina
KEGG pathway spap00564
Organism: Sphingomonas alpina (Prokaryotes > Bacteria > Alphaproteobacteria > Sphingomonas)
Derived from the reference map by orthology, which does not show that the pathway is active here.
Class: Metabolism > Lipid metabolism

Phosphatidylethanolamine (PE) biosynthesis, PA => PS => PE (module M00093, complete in this genome):
1. Phosphatidate => CDP-diacylglycerol. CTP + Phosphatidate <=> Diphosphate + CDP-diacylglycerol (R01799, EC 2.7.7.41). Catalysed by phosphatidate cytidylyltransferase: H3Z74_09225.
2. CDP-diacylglycerol => Phosphatidylserine. CDP-diacylglycerol + L-Serine <=> CMP + Phosphatidylserine (R01800, EC 2.7.8.8). Catalysed by CDP-diacylglycerol---serine O-phosphatidyltransferase: pssA (H3Z74_09255), H3Z74_19200.
3. Phosphatidylserine => Phosphatidylethanolamine. Phosphatidylserine <=> Phosphatidylethanolamine + CO2 (R02055, EC 4.1.1.65). Catalysed by phosphatidylserine decarboxylase: psd (H3Z74_05820), H3Z74_09260.

Further reactions:
- 1,2-Diacyl-sn-glycerol => Diacylglycerylhomoserine. 1,2-Diacyl-sn-glycerol + S-Adenosyl-L-methionine <=> Diacylglycerylhomoserine + 5'-Methylthioadenosine (R09072). Catalysed by S-adenosylmethionine-diacylglycerol 3-amino-3-carboxypropyl transferase: H3Z74_00025.
- Diacylglycerylhomoserine => Diacylglyceryl-N,N,N-trimethylhomoserine. Diacylglycerylhomoserine + 3 S-Adenosyl-L-methionine <=> Diacylglyceryl-N,N,N-trimethylhomoserine + 3 S-Adenosyl-L-homocysteine (R09073). Catalysed by S-adenosylmethionine-diacylgycerolhomoserine-N-methlytransferase: H3Z74_00020.
- Phosphatidylcholine => Choline phosphate + 1,2-Diacyl-sn-glycerol. Phosphatidylcholine + H2O <=> 1,2-Diacyl-sn-glycerol + Choline phosphate (R01312, EC 3.1.4.3). Catalysed by phospholipase C: H3Z74_02655.
- Phosphatidylcholine => 1-Acyl-sn-glycero-3-phosphocholine. Phosphatidylcholine + H2O <=> 1-Acyl-sn-glycero-3-phosphocholine + Fatty acid (R01315, EC 3.1.1.4). Catalysed by phospholipase A1/A2: H3Z74_21285.
- Phosphatidylcholine => 2-Acyl-sn-glycero-3-phosphocholine. Phosphatidylcholine + H2O <=> 2-Acyl-sn-glycero-3-phosphocholine + Fatty acid (R01316, EC 3.1.1.32). Catalysed by phospholipase A1/A2: H3Z74_21285.
- sn-Glycero-3-phosphocholine => sn-Glycerol 3-phosphate + Choline. sn-Glycero-3-phosphocholine + H2O <=> Choline + sn-Glycerol 3-phosphate (R01030, EC 3.1.4.46). Catalysed by glycerophosphoryl diester phosphodiesterase: H3Z74_14000.
- sn-Glycerol 3-phosphate <=> Glycerone phosphate. sn-Glycerol 3-phosphate + NAD+ <=> Glycerone phosphate + NADH + H+ (R00842, EC 1.1.1.94). Catalysed by glycerol-3-phosphate dehydrogenase (NAD(P)+): H3Z74_20930.
- 1-Acyl-sn-glycerol 3-phosphate => Phosphatidate. Phosphatidate + CoA <=> 1-Acyl-sn-glycerol 3-phosphate + Acyl-CoA (R02241, EC 2.3.1.51). Catalysed by 1-acyl-sn-glycerol-3-phosphate acyltransferase: H3Z74_20225.
- sn-Glycerol 3-phosphate <=> Glycerone phosphate. sn-Glycerol 3-phosphate + NADP+ <=> Glycerone phosphate + NADPH + H+ (R00844, EC 1.1.1.94). Catalysed by glycerol-3-phosphate dehydrogenase (NAD(P)+): H3Z74_20930.
- sn-Glycerol 3-phosphate <=> Glycerone phosphate. sn-Glycerol 3-phosphate + FAD <=> Glycerone phosphate + FADH2 (R00848, EC 1.1.5.3). Catalysed by glycerol-3-phosphate dehydrogenase: glpD (H3Z74_14385).
- sn-Glycerol 3-phosphate => 1-Acyl-sn-glycerol 3-phosphate. Acyl phosphate + sn-Glycerol 3-phosphate <=> 1-Acyl-sn-glycerol 3-phosphate + Orthophosphate (R12241, EC 2.3.1.275). Catalysed by acyl phosphate:glycerol-3-phosphate acyltransferase: plsY (H3Z74_01225), plsY (H3Z74_22220).
- Phosphatidylserine => 2-Acyl-sn-glycero-3-phosphoserine. Phosphatidylserine + H2O <=> 2-Acyl-sn-glycero-3-phosphoserine + Fatty acid (R04034, EC 3.1.1.32). Catalysed by phospholipase A1/A2: H3Z74_21285.
- Phosphatidylethanolamine => Ethanolamine phosphate + 1,2-Diacyl-sn-glycerol. Phosphatidylethanolamine + H2O <=> 1,2-Diacyl-sn-glycerol + Ethanolamine phosphate (R02052, EC 3.1.4.3). Catalysed by phospholipase C: H3Z74_02655.
- Phosphatidylethanolamine => 1-Acyl-sn-glycero-3-phosphoethanolamine. Phosphatidylethanolamine + H2O <=> 1-Acyl-sn-glycero-3-phosphoethanolamine + Fatty acid (R02053, EC 3.1.1.4). Catalysed by phospholipase A1/A2: H3Z74_21285.
- sn-Glycero-3-phosphoethanolamine => Ethanolamine + sn-Glycerol 3-phosphate. sn-Glycero-3-phosphoethanolamine + H2O <=> Ethanolamine + sn-Glycerol 3-phosphate (R01470, EC 3.1.4.46). Catalysed by glycerophosphoryl diester phosphodiesterase: H3Z74_14000.
- Phosphatidylethanolamine => 2-Acyl-sn-glycero-3-phosphoethanolamine. Phosphatidylethanolamine + H2O <=> 2-Acyl-sn-glycero-3-phosphoethanolamine + Fatty acid (R02054, EC 3.1.1.32). Catalysed by phospholipase A1/A2: H3Z74_21285.
- 2-Acyl-sn-glycero-3-phosphoethanolamine => Phosphatidylethanolamine. Acyl-[acyl-carrier protein] + 2-Acyl-sn-glycero-3-phosphoethanolamine <=> Acyl-carrier protein + Phosphatidylethanolamine (R04864, EC 2.3.1.40). Catalysed by acyl-[acyl-carrier-protein]-phospholipid O-acyltransferase / long-chain-fatty-acid--[acyl-carrier-protein] ligase: H3Z74_02705.
- CDP-diacylglycerol => Phosphatidylglycerophosphate. CDP-diacylglycerol + sn-Glycerol 3-phosphate <=> CMP + Phosphatidylglycerophosphate (R01801, EC 2.7.8.5). Catalysed by CDP-diacylglycerol---glycerol-3-phosphate 3-phosphatidyltransferase: pgsA (H3Z74_03860).
- Phosphatidylglycerol => 1,2-Diacyl-sn-glycerol + 1,2-Diacyl-sn-glycerol. Phosphatidylglycerol + H2O <=> 1,2-Diacyl-sn-glycerol + sn-Glycerol 3-phosphate (R02027, EC 3.1.4.3). Catalysed by phospholipase C: H3Z74_02655.
- Phosphatidylglycerol => Cardiolipin. 2 Phosphatidylglycerol <=> Cardiolipin + Glycerol (R07390, EC 2.7.8.-). Catalysed by cardiolipin synthase A/B: H3Z74_20165.

Other genes on the map:
- H3Z74_14510: alpha/beta hydrolase [K01048; EC 3.1.1.5]

Compounds on the reference map, across all species:
Acyl-CoA; L-Serine; Acetaldehyde; sn-Glycerol 3-phosphate; Glycerone phosphate; Choline; Phosphatidylcholine; Ethanolamine; CDP-diacylglycerol; CDP-choline; Phosphatidylglycerol; Ethanolamine phosphate; Phosphatidylethanolamine; Phosphatidate; CDP-glycerol; CDP-ethanolamine; Choline phosphate; sn-Glycerol 1-phosphate; 1,2-Diacyl-sn-glycerol; sn-Glycero-3-phosphocholine; 1-Acyl-sn-glycerol 3-phosphate; 1-Phosphatidyl-D-myo-inositol; N-Methylethanolamine phosphate; sn-Glycero-3-phosphoethanolamine; Phosphatidyl-N-methylethanolamine; Acetylcholine; Phosphatidylserine; Acylglycerone phosphate; 1-Acylglycerophosphoinositol; L-Serine-phosphoethanolamine; Phosphatidylglycerophosphate; 2-Acyl-sn-glycerol 3-phosphate; 1-Acyl-sn-glycero-3-phosphocholine; 2-Acyl-sn-glycero-3-phosphocholine; Phosphatidyl-N-dimethylethanolamine; 1-Acyl-sn-glycero-3-phosphoethanolamine; 3-(O-Geranylgeranyl)-sn-glycerol 1-phosphate; 2,3-Bis-(O-geranylgeranyl)-sn-glycerol 1-phosphate; 2-Acyl-sn-glycero-3-phosphoethanolamine; 2-Acyl-sn-glycero-3-phosphoserine; Aminoacyl-phosphatidylglycerol; Cardiolipin; Triethanolamine; Diethanolamine; Phosphodimethylethanolamine; CDP-2,3-bis-(O-geranylgeranyl)-sn-glycerol; 1-Acyl-sn-glycero-3-phosphoserine; 1-Acyl-sn-glycero-3-phosphoglycerol; Monolysocardiolipin; Diacylglycerylhomoserine; Diacylglyceryl-N,N,N-trimethylhomoserine; 2,3-Bis-(O-geranylgeranyl)-sn-glycero-1-phospho-L-serine; 2,3-Bis-(O-phytanyl)-sn-glycerol 1-phosphate; Heptaprenylglyceryl phosphate; Heptaprenylglycerol; Diacetylheptaprenylglycerol

Modules complete in this genome:
- Phosphatidylethanolamine (PE) biosynthesis, PA => PS => PE (M00093)

Related pathways:
- Glycolysis / Gluconeogenesis; Glycine, serine and threonine metabolism; Glycerolipid metabolism; Inositol phosphate metabolism; Ether lipid metabolism; Pyruvate metabolism
